Fatty acid biosynthesis in Thalassotalea algicola

Class: Lipid metabolism. Proteins placed by automatic annotation (unreviewed entries).

Member: enoyl-[acyl-carrier-protein] reductase (NADH) (EC 1.3.1.9); trans-2-enoyl-CoA reductase (NAD(+)) (EC 1.3.1.44). Genes: fabV (HII17_11460, A0A7Y0LCS8)
  a 2,3-saturated acyl-[ACP] + NAD(+) = a (2E)-enoyl-[ACP] + NADH + H(+) [RHEA:10240]
  a 2,3-saturated acyl-CoA + NAD(+) = a (2E)-enoyl-CoA + NADH + H(+) [RHEA:18177]
Member: beta-ketoacyl-[acyl-carrier-protein] synthase III (EC 2.3.1.180). Genes: fabH (HII17_03160, A0A7Y0LAJ6), fabH (HII17_07550, A0A7Y0Q6J0)
  malonyl-[ACP] + acetyl-CoA + H(+) = 3-oxobutanoyl-[ACP] + CO2 + CoA [RHEA:12080]
Member: 3-hydroxyacyl-[acyl-carrier-protein] dehydratase (EC 4.2.1.59); trans-2-decenoyl-[acyl-carrier-protein] isomerase (EC 5.3.3.14). Genes: fabA (HII17_11985, A0A7Y0LCZ1)
  a (3R)-hydroxyacyl-[ACP] = a (2E)-enoyl-[ACP] + H2O [RHEA:13097]
  (3R)-hydroxydecanoyl-[ACP] = (2E)-decenoyl-[ACP] + H2O [RHEA:41860]
  (2E)-decenoyl-[ACP] = (3Z)-decenoyl-[ACP] [RHEA:23568]
Member: 3-oxoacyl-[acyl-carrier-protein] reductase (EC 1.1.1.100). Genes: fabG (HII17_07560, A0A7Y0Q7V5)
  a (3R)-hydroxyacyl-[ACP] + NADP(+) = a 3-oxoacyl-[ACP] + NADPH + H(+) [RHEA:17397]
Member: beta-ketoacyl-[acyl-carrier-protein] synthase I (EC 2.3.1.41). Genes: fabB (HII17_06725, A0A7Y0Q5Q9)
  a fatty acyl-[ACP] + malonyl-[ACP] + H(+) = a 3-oxoacyl-[ACP] + holo-[ACP] + CO2 [RHEA:22836]
  (3Z)-decenoyl-[ACP] + malonyl-[ACP] + H(+) = 3-oxo-(5Z)-dodecenoyl-[ACP] + holo-[ACP] + CO2 [RHEA:54940]
Member: beta-ketoacyl-[acyl-carrier-protein] synthase I (EC 2.3.1.41); beta-ketoacyl-[acyl-carrier-protein] synthase II (EC 2.3.1.179). Genes: fabF (HII17_07570, A0A7Y0LBU3)
  a fatty acyl-[ACP] + malonyl-[ACP] + H(+) = a 3-oxoacyl-[ACP] + holo-[ACP] + CO2 [RHEA:22836]
  (9Z)-hexadecenoyl-[ACP] + malonyl-[ACP] + H(+) = 3-oxo-(11Z)-octadecenoyl-[ACP] + holo-[ACP] + CO2 [RHEA:55040]
Other members. Genes: acpP (HII17_07565, A0A7Y0Q6R1), HII17_09315 (A0A7Y0Q726)
